Thiamine diphosphate biosynthesis in Ornithinimicrobium avium

Class: Cofactor biosynthesis. Proteins placed by automatic annotation (unreviewed entries).

Sub-pathway: thiamine diphosphate from thiamine phosphate
Step 1 of 1: thiamine-phosphate kinase (EC 2.7.4.16). Genes: thiL (DV701_00465, A0A345NIJ5)
  thiamine phosphate + ATP = thiamine diphosphate + ADP [RHEA:15913]

Not placed at a step:
Member: pyridoxal kinase (EC 2.7.1.35). Genes: DV701_09595 (A0A345NMS8)
  pyridoxal + ATP = pyridoxal 5'-phosphate + ADP + H(+) [RHEA:10224]
